# Photosynthesis > photophosphorylation > linear electron flow > ferredoxin-NADP reductase (FNR) activity > FNR regulation > LIR1 protein

Organism: Arabidopsis thaliana
Source: MapMan bin assignment (Mercator4 X4, Ensembl Plants 39)

Genes assigned to this bin (1):
- CCL (CCR-like protein)

Identifier: 1.1.5.2.3.1
Parent bin: Photosynthesis > photophosphorylation > linear electron flow > ferredoxin-NADP reductase (FNR) activity > FNR regulation
